Organism: Homo sapiens
Evidence: text mining, prediction, high-throughput screens or automatic expansion of pathway diagrams; not curated as such by hand

Text-mined or predicted regulation:
1. Transcription factors without a cited paper, each regulates transcription of [this gene product]: CTCF, E2F1, ESR1, FOS, FOXA1, FOXP1, GATA3, HNF4A, PRDM14, SPI1, TAL1, TFAP2C [PAZAR, DoRothEA confidence D]

Target: ARL17B
Identifier: Q8IVW1
Protein name: Putative ADP-ribosylation factor-like protein 17A